D-ribose degradation in Mesobacillus zeae

Class: Carbohydrate metabolism. Proteins placed by automatic annotation (unreviewed entries).

Sub-pathway: D-ribose 5-phosphate from beta-D-ribopyranose
Step 1 of 2: D-ribose pyranase (EC 5.4.99.62). Genes: rbsD (D1970_20975, A0A398AVU0)
  beta-D-ribopyranose = beta-D-ribofuranose [RHEA:25432]
Step 2 of 2: ribokinase (EC 2.7.1.15). Genes: rbsK (D1970_20970, A0A398B192)
  D-ribose + ATP = D-ribose 5-phosphate + ADP + H(+) [RHEA:13697]
